Organism: Vreelandella maris. Proteins placed by automatic annotation (unreviewed entries).

Sub-pathway: glycine from L-serine
Step 1 of 1: glycine hydroxymethyltransferase (EC 2.1.2.1). Genes: glyA (HUO07_05645, A0A7Y6RAZ4), glyA (HUO07_14030, A0A7Y6V956)
  (6R)-5,10-methylene-5,6,7,8-tetrahydrofolate + glycine + H2O = (6S)-5,6,7,8-tetrahydrofolate + L-serine [RHEA:15481]

Pathway: glycine biosynthesis (amino-acid biosynthesis) in Vreelandella maris.
